Organism: Schrenkiella parvula
Source: MapMan bin assignment (PLAZA 5.0)

Genes assigned to this bin (11):
Sp1g18020, Sp7g33600, Sp4g02140, Sp7g31640, Sp3g05210, Sp2g30620, Sp4g25210, Sp6g25490, Sp3g31130, Sp2g17250, Sp7g23630

MapMan bin: Protein modification > hydroxylation > prolyl hydroxylase
Identifier: 18.9.1
Parent bin: Protein modification > hydroxylation
